Clusters of the STRING functional association network
Organism: Bos taurus

Mixed, incl. Otopetrin, and Laminin complex: OTOP1, BEST4, SLC25A34, TMEM82, OTOP2, ZBTB49, F1MTS4_BOVIN, FAM131C, NTNG2, LRRC4, NSG1, TMEM128, LOC530599
Mixed, incl. Laminin IV type B, and Otopetrin: OTOP1, ZBTB49, F1MTS4_BOVIN, NTNG2, LRRC4, NSG1, TMEM128, LOC530599
Mixed, incl. Otopetrin, and Protein FAM131: BEST4, SLC25A34, TMEM82, OTOP2, FAM131C
Mostly uncharacterized, incl. Olfactomedin-like domain, and Transforming growth factor beta binding: KLHDC8B, TSKU, SYT5, ADAMTS9, CLEC18C, FBLN7, NDNF, BCHE, FAM133A, SIGLEC15, MPTX, DHRS13, TMEM88, GAL3ST4, CAPN14, TMEM178A, MYOC, HECW1, SEMA4B, C29H11orf86, LOC519208, CCDC159, EPDR1, RGCC, AMIGO3, VASN, TMEM94, KDF1, ENSBTAP00000061922, COCH, FAM131A, CFAP58, OLFM3, SIGLEC11, PRSS35, C3H1orf210, NXPE4, CCDC146, C15H11orf96, SPON2
Mostly uncharacterized, incl. Olfactomedin-like domain, and Cholinesterase: TSKU, SYT5, CLEC18C, FBLN7, NDNF, BCHE, TMEM88, TMEM178A, MYOC, HECW1, SEMA4B, LOC519208, EPDR1, RGCC, AMIGO3, TMEM94, ENSBTAP00000061922, COCH, OLFM3, NXPE4, SPON2
Mixed, incl. Olfactomedin-like domain, and Cholinesterase: TSKU, CLEC18C, FBLN7, NDNF, BCHE, MYOC, HECW1, EPDR1, RGCC, COCH, OLFM3, NXPE4, SPON2
Mixed, incl. Spondin, N-terminal, and Positive regulation of hair cycle: TSKU, CLEC18C, FBLN7, NDNF, HECW1, EPDR1, RGCC, SPON2
Mixed, incl. DZF domain, and Heterogeneous nuclear ribonucleoprotein Q acidic domain: ELAVL1, SYNCRIP, F1N235_BOVIN, ILF2, ILF3, HNRNPDL, ENSBTAP00000056996, ENSBTAP00000059140, ENSBTAP00000064186, LOC112445518, ENSBTAP00000070005
Mixed, incl. Cholinesterase, and Noelin domain: BCHE, MYOC, COCH, OLFM3, NXPE4
Mixed, incl. Transmembrane protein 88, and Proximal neuron projection: SYT5, TMEM88, TMEM178A, SEMA4B, AMIGO3, TMEM94
DZF domain, and Heterogeneous nuclear ribonucleoprotein Q acidic domain: ELAVL1, SYNCRIP, ILF2, ILF3, HNRNPDL
Mostly uncharacterized, incl. GON domain, and Limb epidermis development: KLHDC8B, ADAMTS9, FAM133A, SIGLEC15, MPTX, DHRS13, GAL3ST4, CAPN14, C29H11orf86, CCDC159, VASN, KDF1, FAM131A, CFAP58, SIGLEC11, PRSS35, C3H1orf210, CCDC146, C15H11orf96
Mixed, incl. Limb epidermis development, and Coiled-coil domain-containing protein 159/163: MPTX, CAPN14, C29H11orf86, CCDC159, KDF1, CFAP58, PRSS35, C3H1orf210, CCDC146, C15H11orf96
Mixed, incl. Limb epidermis development, and Pentaxin, conserved site: MPTX, KDF1, PRSS35, C3H1orf210, C15H11orf96
Mixed, incl. GON domain, and Cellular response to redox state: KLHDC8B, ADAMTS9, FAM133A, DHRS13, GAL3ST4, VASN, FAM131A
Mostly uncharacterized, incl. PLAC (protease and lacunin) domain, and Hypoxia induced protein, domain: LRRN4, RFX4, MSLN, ERF, SVEP1, PI16, SP5, SLC6A1, SCAF1, FIBIN, ECM2, LOC100300091, FAM187A, ADAMTS10, HIGD1B, TCF21, UPK3B, C23H6orf89, SUSD5, DNAJC12, F1N6T9_BOVIN, HIGD1C, ZNF397, PDZD2, MUC16, GLT8D2, LIMCH1, ENSBTAP00000066132, ADAMTSL2, CABP1, SEMA3D, ERFL, ENSBTAP00000073871
Mostly uncharacterized, incl. Lymph circulation, and Metanephric glomerulus morphogenesis: LRRN4, RFX4, MSLN, SVEP1, PI16, LOC100300091, HIGD1B, TCF21, UPK3B, C23H6orf89, F1N6T9_BOVIN, PDZD2, MUC16, SEMA3D
Mixed, incl. Uroplakin-3, and Stereocilin-related: LRRN4, MSLN, HIGD1B, UPK3B, PDZD2, MUC16
Mixed, incl. Lymph circulation, and Negative regulation of cell growth involved in cardiac muscle cell development: RFX4, SVEP1, PI16, LOC100300091, C23H6orf89
Mostly uncharacterized, incl. PLAC (protease and lacunin) domain, and Collagen V binding: ERF, SP5, SLC6A1, SCAF1, FIBIN, ECM2, ADAMTS10, SUSD5, DNAJC12, ZNF397, GLT8D2, LIMCH1, ENSBTAP00000066132, ADAMTSL2, CABP1, ERFL
Mixed, incl. Collagen V binding, and Gamma-aminobutyric acid import: SLC6A1, FIBIN, ECM2, SUSD5, GLT8D2, ADAMTSL2
Mixed, incl. Calcium binding protein 1/2/4/5, and RNA polymerase II C-terminal domain binding: ERF, SP5, SCAF1, DNAJC12, CABP1, ERFL
Mostly uncharacterized, incl. Paired mesoderm homeobox protein 1/2, and Collagen biosynthetic process: SRL, ZNF771, PRRX2, CERCAM, PRRX1, SH3BGRL3, MRGPRF, FAM210B, PRSS23, PCYOX1L, GDF1, ADAMTS14, TMEFF1, RCN3, LOC510536, CPN1, P3H4, QSOX2, LASP1, LMBR1, CPN2, F1MKJ7_BOVIN, CD248, LOC101906048, RCN1, PALLD, OR10S1, ENSBTAP00000063039, PALD1, CLMN, MSANTD3, ENSBTAP00000067924, ENSBTAP00000070204, EFEMP2, LPP, ZNF646
Mostly uncharacterized, incl. Paired mesoderm homeobox protein 1/2, and Collagen biosynthetic process: SRL, PRRX2, PRRX1, SH3BGRL3, MRGPRF, FAM210B, PRSS23, PCYOX1L, ADAMTS14, RCN3, CPN1, P3H4, QSOX2, LASP1, LMBR1, CPN2, RCN1, PALLD, OR10S1, PALD1, CLMN, ENSBTAP00000067924, ENSBTAP00000070204, EFEMP2, LPP, ZNF646
Mixed, incl. Paired mesoderm homeobox protein 1/2, and Oxidoreductase activity, acting on a sulfur group of donors, oxygen as acceptor: SRL, PRRX2, PRRX1, SH3BGRL3, MRGPRF, FAM210B, PRSS23, PCYOX1L, RCN3, CPN1, QSOX2, LMBR1, CPN2, RCN1, OR10S1, EFEMP2
Mixed, incl. Prenylcysteine lyase, and Paired mesoderm homeobox protein 1/2: PRRX1, MRGPRF, PRSS23, PCYOX1L, OR10S1, EFEMP2
Mixed, incl. Dynamin family, and SH3-binding, glutamic acid-rich protein: SRL, SH3BGRL3, RCN3, CPN1, CPN2, RCN1
Mixed, incl. Nebulin repeat, and Nuclear membrane protein complex: ADAMTS14, LASP1, PALLD, PALD1, CLMN, ENSBTAP00000067924, LPP, ZNF646
Mixed, incl. ATPase PAAT-like, and Teratocarcinoma-derived growth factor Cripto: ZNF771, CERCAM, GDF1, TMEFF1, LOC510536, F1MKJ7_BOVIN, CD248, LOC101906048, ENSBTAP00000063039, MSANTD3
Mixed, incl. Teratocarcinoma-derived growth factor Cripto, and Myb/SANT-like DNA-binding domain 5: TMEFF1, F1MKJ7_BOVIN, LOC101906048, ENSBTAP00000063039, MSANTD3
Mixed, incl. ATPase PAAT-like, and Glycosyl transferase, family 25: ZNF771, CERCAM, GDF1, LOC510536, CD248
Mostly uncharacterized, incl. Aryl sulfotransferase activity, and TDU repeat: ETV3L, ARRDC2, CPNE6, PPP1R17, SLC35E4, FAM216B, WDR86, CA11, OTUD7A, STAC2, KANK2, CALHM2, LRRC71, AKAP11, C15H11orf34, ADAMTS19, SHISA2, CHN2, ZNF48, DAW1, FKBP9, PEAR1, VGLL3, ANHX, PRR13, ANKUB1, SULT1D1, C5H12orf54, MINAR2, PLB1, SEC14L4, NKAIN4, LOC100300896, TMEM255A
Mostly uncharacterized, incl. TDU repeat, and FAM70 protein: CPNE6, PPP1R17, SLC35E4, FAM216B, KANK2, CALHM2, AKAP11, C15H11orf34, SHISA2, DAW1, FKBP9, VGLL3, ANKUB1, SEC14L4, TMEM255A
Mixed, incl. TDU repeat, and FAM70 protein: CPNE6, PPP1R17, SLC35E4, FAM216B, CALHM2, AKAP11, DAW1, VGLL3, ANKUB1, TMEM255A
Mixed, incl. Calcium homeostasis modulator family, and Copine, C2B domain: CPNE6, PPP1R17, CALHM2, DAW1, ANKUB1
NOPS, and Matrin-3, RNA recognition motif 1: RBM14, PSPC1, NONO, SFPQ, MATR3
Mixed, incl. Negative regulation of vitamin D receptor signaling pathway, and CRAL/TRIO, N-terminal domain: KANK2, C15H11orf34, SHISA2, FKBP9, SEC14L4
Mostly uncharacterized, incl. GDSL lipase/esterase, and Carbonic anhydrase-related protein X/XI: ETV3L, ARRDC2, WDR86, CA11, OTUD7A, LRRC71, ADAMTS19, ZNF48, PEAR1, ANHX, PRR13, C5H12orf54, MINAR2, PLB1, LOC100300896
Mixed, incl. Recognition of apoptotic cell, and Arrestin-like, N-terminal: ETV3L, ARRDC2, WDR86, LRRC71, PEAR1, PRR13
Mixed, incl. GDSL lipase/esterase, and Major intrinsically disordered Notch2-binding receptor 1-like: ADAMTS19, ZNF48, ANHX, MINAR2, PLB1
